Organism: Kosakonia oryziphila. Proteins placed by automatic annotation (unreviewed entries).

Sub-pathway: L-leucine from 3-methyl-2-oxobutanoate
Step 1 of 4: 2-isopropylmalate synthase (EC 2.3.3.13). Genes: leuA (GA0061070_1001150, A0A1C3Z3W4)
  3-methyl-2-oxobutanoate + acetyl-CoA + H2O = (2S)-2-isopropylmalate + CoA + H(+) [RHEA:21524]
Step 2 of 4: 3-isopropylmalate dehydratase (EC 4.2.1.33). Genes: leuC (GA0061070_1001148, A0A1C3Z3N7), leuD (GA0061070_1001147, A0A1C3Z3W8)
  (2R,3S)-3-isopropylmalate = (2S)-2-isopropylmalate [RHEA:32287]
Step 3 of 4: 3-isopropylmalate dehydrogenase (EC 1.1.1.85). Genes: leuB (GA0061070_1001149, A0A1C3Z3U0)
  (2R,3S)-3-isopropylmalate + NAD(+) = 4-methyl-2-oxopentanoate + CO2 + NADH [RHEA:32271]
Step 4 of 4: branched-chain-amino-acid transaminase (EC 2.6.1.42). Genes: ilvE (GA0061070_10199, A0A1C4DWS9)
  L-valine + 2-oxoglutarate = 3-methyl-2-oxobutanoate + L-glutamate [RHEA:24813]
  L-leucine + 2-oxoglutarate = 4-methyl-2-oxopentanoate + L-glutamate [RHEA:18321]
  L-isoleucine + 2-oxoglutarate = (S)-3-methyl-2-oxopentanoate + L-glutamate [RHEA:24801]

Pathway: L-leucine biosynthesis (amino-acid biosynthesis) in Kosakonia oryziphila.
